Pathway: Sulfur relay system - Pollutimonas sp. M17
KEGG pathway poll04122
Organism: Pollutimonas sp. M17 (Prokaryotes > Bacteria > Betaproteobacteria > Pollutimonas)
Derived from the reference map by orthology, which does not show that the pathway is active here.
Class: Genetic Information Processing > Folding, sorting and degradation

[Interactions and regulation (reference wiring, genes placed by orthology)]
OEG81_07855 [iscS] activates OEG81_11960 [TST].
OEG81_07855 [iscS] activates OEG81_10580 [tusA].
OEG81_14010 [moaD] binds OEG81_16300 [moeB].
OEG81_14010 [moaD] activates OEG81_14015 [MOCS2B].
OEG81_07855 [iscS] activates OEG81_16300 [moeB].

[Genes]
OEG81_07855: IscS subfamily cysteine desulfurase [K04487; EC 2.8.1.7]
OEG81_11960: sulfurtransferase [K01011; EC 2.8.1.1, 2.8.1.2]
OEG81_10580: sulfurtransferase TusA family protein [K04085; EC 2.8.1.-]
mnmA (OEG81_11385): tRNA 2-thiouridine(34) synthase MnmA [K00566; EC 2.8.1.13]
OEG81_14015: molybdenum cofactor biosynthesis protein MoaE [K03635; EC 2.8.1.12]
moaA (OEG81_14035): GTP 3',8-cyclase MoaA [K03639; EC 4.1.99.22]
OEG81_14010: MoaD/ThiS family protein [K03636]
OEG81_16300: molybdopterin-synthase adenylyltransferase MoeB [K21029; EC 2.7.7.80]
moaC (OEG81_14005): cyclic pyranopterin monophosphate synthase MoaC [K03637; EC 4.6.1.17]
mog (OEG81_13705): molybdopterin adenylyltransferase [K03831; EC 2.7.7.75]
moaB (OEG81_14020): molybdenum cofactor biosynthesis protein [K03638; EC 2.7.7.75]
thiS (OEG81_14710): sulfur carrier protein ThiS [K03154]
